Fatty acid degradation in Lachancea thermotolerans
Subsystem of ecModel (Yeast-Species-GEMs, ec_Lachancea_thermotolerans_GEM), a genome-scale metabolic model of Lachancea thermotolerans. It holds 137 reactions and 17 genes.

- 3-oxooctadecanoyl-CoA + CoA -> acetyl-CoA + palmitoyl-CoA in the peroxisome. acetyl-CoA C-acyltransferase (palmitoyl-CoA) (EC 2.3.1.16), encoded by C5DH19_LACTC.
- oxygen + palmitoyl-CoA -> hexadec-2-enoyl-CoA + hydrogen peroxide in the peroxisome. acyl-CoA oxidase (hexadecanoyl-CoA) (EC 1.3.3.6), encoded by C5DLM7_LACTC.
- AMP + diphosphate + palmitoyl-CoA -> ATP + CoA + palmitate in the peroxisome. fatty-acid--CoA ligase (hexadecanoate) (reversible) (EC 6.2.1.3), encoded by C5DJ63_LACTC.
- ATP + CoA + palmitate -> AMP + diphosphate + palmitoyl-CoA in the peroxisome. fatty-acid--CoA ligase (hexadecanoate) (EC 6.2.1.3), encoded by C5DJ63_LACTC.
- 3-oxohexacosanoyl-CoA + CoA -> acetyl-CoA + tetracosanoyl-CoA in the peroxisome. acetyl-CoA C-acyltransferase (tetracosanoyl-CoA) (EC 2.3.1.16), encoded by C5DH19_LACTC.
- oxygen + tetracosanoyl-CoA -> hydrogen peroxide + trans-tetracos-2-enoyl-CoA in the peroxisome. acyl-CoA oxidase (tetracosanoyl-CoA) (EC 1.3.3.6), encoded by C5DLM7_LACTC.
- 3-oxopalmitoyl-CoA + CoA -> acetyl-CoA + myristoyl-CoA in the peroxisome. acetyl-CoA C-acyltransferase (myristoyl-CoA) (EC 2.3.1.16), encoded by C5DH19_LACTC.
- myristoyl-CoA + oxygen -> hydrogen peroxide + trans-tetradec-2-enoyl-CoA in the peroxisome. acyl-CoA oxidase (tetradecanoyl-CoA) (EC 1.3.3.6), encoded by C5DLM7_LACTC.
- AMP + diphosphate + myristoyl-CoA -> ATP + CoA + myristate in the peroxisome. fatty-acid--CoA ligase (tetradecanoate) (reversible) (EC 6.2.1.3), encoded by C5DJ63_LACTC.
- ATP + CoA + myristate -> AMP + diphosphate + myristoyl-CoA in the peroxisome. fatty-acid--CoA ligase (tetradecanoate) (EC 6.2.1.3), encoded by C5DJ63_LACTC.
- 3-oxotetradecanoyl-CoA + CoA -> acetyl-CoA + lauroyl-CoA in the peroxisome. acetyl-CoA C-acyltransferase (lauroyl-CoA) (EC 2.3.1.16), encoded by C5DH19_LACTC.
- lauroyl-CoA + oxygen -> hydrogen peroxide + trans-dodec-2-enoyl-CoA in the peroxisome. acyl-CoA oxidase (dodecanoyl-CoA) (EC 1.3.3.6), encoded by C5DLM7_LACTC.
- AMP + diphosphate + lauroyl-CoA -> ATP + CoA + laurate in the peroxisome. fatty-acid--CoA ligase (dodecanoate) (reversible) (EC 6.2.1.3), encoded by C5DJ63_LACTC.
- ATP + CoA + laurate -> AMP + diphosphate + lauroyl-CoA in the peroxisome. fatty-acid--CoA ligase (dodecanoate) (EC 6.2.1.3), encoded by C5DJ63_LACTC.
- 3-oxodecanoyl-CoA + CoA -> acetyl-CoA + octanoyl-CoA in the peroxisome. acetyl-CoA C-acyltransferase (octanoyl-CoA) (EC 2.3.1.16), encoded by C5DH19_LACTC.
- octanoyl-CoA + oxygen -> hydrogen peroxide + trans-oct-2-enoyl-CoA in the peroxisome. acyl-CoA oxidase (octanoyl-CoA) (EC 1.3.3.6), encoded by C5DLM7_LACTC.
- AMP + diphosphate + octanoyl-CoA -> ATP + CoA + octanoate in the peroxisome. fatty-acid--CoA ligase (octanoate) (reversible) (EC 6.2.1.3), encoded by C5DJ63_LACTC.
- ATP + CoA + octanoate -> AMP + diphosphate + octanoyl-CoA in the peroxisome. fatty-acid--CoA ligase (octanoate) (EC 6.2.1.3), encoded by C5DJ63_LACTC.
- 3-oxolauroyl-CoA + CoA -> acetyl-CoA + decanoyl-CoA in the peroxisome. acetyl-CoA C-acyltransferase (decanoyl-CoA) (EC 2.3.1.16), encoded by C5DH19_LACTC.
- decanoyl-CoA + oxygen -> hydrogen peroxide + trans-dec-2-enoyl-CoA in the peroxisome. acyl-CoA oxidase (decanoyl-CoA) (EC 1.3.3.6), encoded by C5DLM7_LACTC.
- AMP + decanoyl-CoA + diphosphate -> ATP + CoA + decanoate in the peroxisome. fatty-acid--CoA ligase (decanoate) (reversible) (EC 6.2.1.3), encoded by C5DJ63_LACTC.
- ATP + CoA + decanoate -> AMP + decanoyl-CoA + diphosphate in the peroxisome. fatty-acid--CoA ligase (decanoate) (EC 6.2.1.3), encoded by C5DJ63_LACTC.
- hexacosanoyl-CoA + oxygen -> hydrogen peroxide + trans-hexacos-2-enoyl-CoA in the peroxisome. acyl-CoA oxidase (hexacosanoyl-CoA) (EC 1.3.3.6), encoded by C5DLM7_LACTC.
- acetaldehyde + H+ + NADH -> ethanol + NAD in the mitochondrion. mitochondrial alcohol dehydrogenase (EC 1.1.1.1), encoded by C5DB81_LACTC or C5DNB7_LACTC or C5DB81_LACTC or Lachancea_thermotolerans@Seq_256 or C5DGI5_LACTC or Lachancea_thermotolerans@Seq_418 or C5DNB7_LACTC.
- 2-methylbutanal + H+ + NADH -> 2-methylbutanol + NAD in the mitochondrion. aldehyde dehydrogenase (2-methylbutanol, NAD) (EC 1.1.1.1), encoded by C5DB81_LACTC or C5DNB7_LACTC or C5DB81_LACTC or Lachancea_thermotolerans@Seq_256 or C5DGI5_LACTC or Lachancea_thermotolerans@Seq_418 or C5DNB7_LACTC.
- H+ + NADH + phenylacetaldehyde -> 2-phenylethanol + NAD in the mitochondrion. aldehyde dehydrogenase (2-phenylethanol, NAD) (EC 1.1.1.1), encoded by C5DB81_LACTC or C5DNB7_LACTC or C5DB81_LACTC or Lachancea_thermotolerans@Seq_256 or C5DGI5_LACTC or Lachancea_thermotolerans@Seq_418 or C5DNB7_LACTC.
- acetaldehyde + H2O + NAD -> acetate + 2 H+ + NADH in the mitochondrion. aldehyde dehydrogenase (acetylaldehyde, NAD) (EC 1.2.1.5), encoded by C5DFX3_LACTC or C5DIF9_LACTC or C5DBR6_LACTC.
- acetaldehyde + H2O + NADP(+) -> acetate + 2 H+ + NADPH in the mitochondrion. aldehyde dehydrogenase (acetylaldehyde, NADP) (EC 1.2.1.5), encoded by C5DFX3_LACTC or C5DIF9_LACTC or C5DBR6_LACTC.
- H2O + indol-3-ylacetaldehyde + NAD -> 2 H+ + indole-3-acetate + NADH in the mitochondrion. aldehyde dehydrogenase (indole-3-acetaldehyde, NAD) (EC 1.2.1.5), encoded by C5DFX3_LACTC or C5DIF9_LACTC or C5DBR6_LACTC.
- H2O + indol-3-ylacetaldehyde + NADP(+) -> 2 H+ + indole-3-acetate + NADPH in the mitochondrion. aldehyde dehydrogenase (indole-3-acetaldehyde, NADP) (EC 1.2.1.5), encoded by C5DFX3_LACTC or C5DIF9_LACTC or C5DBR6_LACTC.
- 3-methylbutanal + H+ + NADH -> isoamylol + NAD in the mitochondrion. aldehyde dehydrogenase (isoamyl alcohol, NAD) (EC 1.1.1.1), encoded by C5DB81_LACTC or C5DNB7_LACTC or C5DB81_LACTC or Lachancea_thermotolerans@Seq_256 or C5DGI5_LACTC or Lachancea_thermotolerans@Seq_418 or C5DNB7_LACTC.
- H+ + isobutyraldehyde + NADH -> isobutanol + NAD in the mitochondrion. aldehyde dehydrogenase (isobutyl alcohol, NAD) (EC 1.1.1.1), encoded by C5DB81_LACTC or C5DNB7_LACTC or C5DB81_LACTC or Lachancea_thermotolerans@Seq_256 or C5DGI5_LACTC or Lachancea_thermotolerans@Seq_418 or C5DNB7_LACTC.
- H+ + indol-3-ylacetaldehyde + NADH -> NAD + tryptophol in the mitochondrion. aldehyde dehydrogenase (tryptophol, NAD) (EC 1.1.1.1), encoded by C5DB81_LACTC or C5DNB7_LACTC or C5DB81_LACTC or Lachancea_thermotolerans@Seq_256 or C5DGI5_LACTC or Lachancea_thermotolerans@Seq_418 or C5DNB7_LACTC.
- 4-aminobutanal + H2O + NAD -> gamma-aminobutyrate + 2 H+ + NADH in the mitochondrion. Aminobutyraldehyde dehydrogenase (EC 1.2.1.5), encoded by C5DFX3_LACTC or C5DIF9_LACTC or C5DBR6_LACTC.
- H+ + 2 N-formyl-L-tyrosine + NADPH -> N,N'-diformyldityrosine + NADP(+) in the cytoplasm. N-formyltyrosine oxidase (EC 1.14.14.-), encoded by C5DLR6_LACTC and C5DLR7_LACTC.
- acetaldehyde + H2O + NADP(+) -> acetate + 2 H+ + NADPH in the cytoplasm. aldehyde dehydrogenase (acetaldehyde, NADP) (EC 1.2.1.4), encoded by C5DFX3_LACTC or C5DIF9_LACTC or C5DBR6_LACTC.
- H2O + indol-3-ylacetaldehyde + NADP(+) -> 2 H+ + indole-3-acetate + NADPH in the cytoplasm. aldehyde dehydrogenase (indole-3-acetaldehyde, NADP) (EC 1.2.1.4), encoded by C5DFX3_LACTC or C5DIF9_LACTC or C5DBR6_LACTC.
- cerotic acid + phytosphingosine -> ceramide-2 (C26) in the endoplasmic reticulum. phytoceramidase (EC 1.14.14.-), encoded by C5DLR6_LACTC.
- CoA + acetoacetyl-CoA -> 2 acetyl-CoA in the peroxisome. acetyl-CoA C-acyltransferase (acetyl-CoA) (EC 2.3.1.16), encoded by C5DH19_LACTC.
- CoA + 3-oxohexanoyl-CoA -> acetyl-CoA + butanoyl-CoA in the peroxisome. acetyl-CoA C-acyltransferase (butanoyl-CoA) (EC 2.3.1.16), encoded by C5DH19_LACTC.
- oxygen + butanoyl-CoA -> hydrogen peroxide + but-2-enoyl-CoA in the peroxisome. acyl-CoA oxidase (butanoyl-CoA) (EC 1.3.3.6), encoded by C5DLM7_LACTC.
- CoA + 3-oxooctanoyl-CoA -> acetyl-CoA + hexanoyl-CoA in the peroxisome. acetyl-CoA C-acyltransferase (hexanoyl-CoA) (EC 2.3.1.16), encoded by C5DH19_LACTC.
- oxygen + hexanoyl-CoA -> hydrogen peroxide + trans-hex-2-enoyl-CoA in the peroxisome. acyl-CoA oxidase (hexanoyl-CoA) (EC 1.3.3.6), encoded by C5DLM7_LACTC.
- CoA + 3-oxoicosanoyl-CoA -> acetyl-CoA + stearoyl-CoA in the peroxisome. acetyl-CoA C-acyltransferase (stearoyl-CoA) (EC 2.3.1.16), encoded by C5DH19_LACTC.
- oxygen + stearoyl-CoA -> hydrogen peroxide + trans-octadec-2-enoyl-CoA in the peroxisome. acyl-CoA oxidase (octadecanoyl-CoA) (EC 1.3.3.6), encoded by C5DLM7_LACTC.
- AMP + diphosphate + stearoyl-CoA -> ATP + CoA + stearate in the peroxisome. fatty-acid--CoA ligase (octadecanoate), peroxisome (reversible) (EC 6.2.1.3), encoded by C5DJ63_LACTC.
- ATP + CoA + stearate -> AMP + diphosphate + stearoyl-CoA in the peroxisome. fatty-acid--CoA ligase (octadecanoate), peroxisome (EC 6.2.1.3), encoded by C5DJ63_LACTC.
- CoA + 3-oxodocosanoyl-CoA -> acetyl-CoA + icosanoyl-CoA in the peroxisome. acetyl-CoA C-acyltransferase (icosanoyl-CoA) (EC 2.3.1.16), encoded by C5DH19_LACTC.
- oxygen + icosanoyl-CoA -> hydrogen peroxide + trans-icos-2-enoyl-CoA in the peroxisome. acyl-CoA oxidase (icosanoyl-CoA) (EC 1.3.3.6), encoded by C5DLM7_LACTC.
- CoA + 3-oxotetracosanoyl-CoA -> acetyl-CoA + docosanoyl-CoA in the peroxisome. acetyl-CoA C-acyltransferase (docosanoyl-CoA) (EC 2.3.1.16), encoded by C5DH19_LACTC.
- oxygen + docosanoyl-CoA -> hydrogen peroxide + trans-docos-2-enoyl-CoA in the peroxisome. acyl-CoA oxidase (docosanoyl-CoA) (EC 1.3.3.6), encoded by C5DLM7_LACTC.
- CoA + 3-oxo-cis-hexadec-9-enoyl-CoA -> acetyl-CoA + cis-tetradec-7-enoyl-CoA in the peroxisome. acetyl-CoA C-acyltransferase (cis-tetradec-7-enoyl-CoA) (EC 2.3.1.16), encoded by C5DH19_LACTC.
- oxygen + cis-tetradec-7-enoyl-CoA -> hydrogen peroxide + trans-2,cis-7-tetradecadienoyl-CoA in the peroxisome. acyl-CoA oxidase (cis-tetradec-7-enoyl-CoA) (EC 1.3.3.6), encoded by C5DLM7_LACTC.
- CoA + 3-oxo-cis-tetradec-7-enoyl-CoA -> acetyl-CoA + cis-dodec-5-enoyl-CoA in the peroxisome. acetyl-CoA C-acyltransferase (cis-dodec-5-enoyl-CoA) (EC 2.3.1.16), encoded by C5DH19_LACTC.
- oxygen + cis-dodec-5-enoyl-CoA -> hydrogen peroxide + trans-2,cis-5-dodecadienoyl-CoA in the peroxisome. acyl-CoA oxidase (cis-dodec-5-enoyl-CoA) (EC 1.3.3.6), encoded by C5DLM7_LACTC.
- trans-2,cis-5-dodecadienoyl-CoA -> trans-3,cis-5-dodecadienoyl-CoA in the peroxisome. delta3,delta2-enoyl-CoA isomerase (trans-2,cis-5-dodecadienoyl-CoA) (EC 5.3.3.8), encoded by C5DN92_LACTC.
- CoA + 3-oxo-cis-dodec-5-enoyl-CoA -> acetyl-CoA + cis-dec-3-enoyl-CoA in the peroxisome. acetyl-CoA C-acyltransferase (cis-dec-3-enoyl-CoA) (EC 2.3.1.16), encoded by C5DH19_LACTC.
- cis-dec-3-enoyl-CoA -> trans-dec-2-enoyl-CoA in the peroxisome. delta3,delta2-enoyl-CoA isomerase (cis-dec-3-enoyl-CoA) (EC 5.3.3.8), encoded by C5DN92_LACTC.
- CoA + 3-oxo-cis-octadec-9-enoyl-CoA -> acetyl-CoA + cis-hexadec-7-enoyl-CoA in the peroxisome. acetyl-CoA C-acyltransferase (cis-hexadec-7-enoyl-CoA) (EC 2.3.1.16), encoded by C5DH19_LACTC.
- oxygen + cis-hexadec-7-enoyl-CoA -> hydrogen peroxide + trans-2,cis-7-hexadecadienoyl-CoA in the peroxisome. acyl-CoA oxidase (cis-hexadec-7-enoyl-CoA) (EC 1.3.3.6), encoded by C5DLM7_LACTC.
- CoA + 3-oxo-cis-hexadec-7-enoyl-CoA -> acetyl-CoA + cis-tetradec-5-enoyl-CoA in the peroxisome. acetyl-CoA C-acyltransferase (cis-tetradec-5-enoyl-CoA) (EC 2.3.1.16), encoded by C5DH19_LACTC.
- oxygen + cis-tetradec-5-enoyl-CoA -> hydrogen peroxide + trans-2,cis-5-tetradecadienoyl-CoA in the peroxisome. acyl-CoA oxidase (cis-tetradec-5-enoyl-CoA) (EC 1.3.3.6), encoded by C5DLM7_LACTC.
- trans-2,cis-5-tetradecadienoyl-CoA -> trans-3,cis-5-tetradecadienoyl-CoA in the peroxisome. delta3,delta2-enoyl-CoA isomerase (trans-2,cis-5-tetradecadienoyl-CoA) (EC 5.3.3.8), encoded by C5DN92_LACTC.
- CoA + 3-oxo-cis-tetradec-5-enoyl-CoA -> acetyl-CoA + cis-dodec-3-enoyl-CoA in the peroxisome. acetyl-CoA C-acyltransferase (cis-dodec-3-enoyl-CoA) (EC 2.3.1.16), encoded by C5DH19_LACTC.
- cis-dodec-3-enoyl-CoA -> trans-dodec-2-enoyl-CoA in the peroxisome. delta3,delta2-enoyl-CoA isomerase (cis-dodec-3-enoyl-CoA) (EC 5.3.3.8), encoded by C5DN92_LACTC.
- trans-dodec-3-enoyl-CoA -> trans-dodec-2-enoyl-CoA in the peroxisome. delta3,delta2-enoyl-CoA isomerase (trans-dodec-3-enoyl-CoA) (EC 5.3.3.8), encoded by C5DN92_LACTC.
- trans-tetradec-3-enoyl-CoA -> trans-tetradec-2-enoyl-CoA in the peroxisome. delta3,delta2-enoyl-CoA isomerase (trans-tetradec-3-enoyl-CoA) (EC 5.3.3.8), encoded by C5DN92_LACTC.
- 2-methylbutanal + H+ + NADH -> pmet_r_0166 in the cytoplasm. aldehyde dehydrogenase (2-methylbutanol, NAD) (arm), encoded by C5DB81_LACTC or C5DNB7_LACTC or C5DB81_LACTC or C5DGI5_LACTC or C5DNB7_LACTC or C5E209_LACTC.
- pmet_r_0166 + 8.0515e-06 prot_C5DB81 -> 2-methylbutanol + NAD in the cytoplasm. aldehyde dehydrogenase (2-methylbutanol, NAD) (No1), encoded by C5DB81_LACTC.
- pmet_r_0166 + 8.0515e-06 prot_C5DNB7 -> 2-methylbutanol + NAD in the cytoplasm. aldehyde dehydrogenase (2-methylbutanol, NAD) (No2), encoded by C5DNB7_LACTC.
- pmet_r_0166 + 8.0515e-06 prot_C5DGI5 -> 2-methylbutanol + NAD in the cytoplasm. aldehyde dehydrogenase (2-methylbutanol, NAD) (No3), encoded by C5DB81_LACTC.
- pmet_r_0166 + 8.0515e-06 prot_C5E209 -> 2-methylbutanol + NAD in the cytoplasm. aldehyde dehydrogenase (2-methylbutanol, NAD) (No4), encoded by C5DGI5_LACTC.
- H+ + NADH + phenylacetaldehyde -> pmet_r_0169 in the cytoplasm. aldehyde dehydrogenase (2-phenylethanol, NAD) (arm), encoded by C5DB81_LACTC or C5DNB7_LACTC or C5DB81_LACTC or C5DGI5_LACTC or C5DNB7_LACTC or C5E209_LACTC.
- 8.0515e-06 prot_C5DB81 + pmet_r_0169 -> 2-phenylethanol + NAD in the cytoplasm. aldehyde dehydrogenase (2-phenylethanol, NAD) (No1), encoded by C5DB81_LACTC.
- 8.0515e-06 prot_C5DNB7 + pmet_r_0169 -> 2-phenylethanol + NAD in the cytoplasm. aldehyde dehydrogenase (2-phenylethanol, NAD) (No2), encoded by C5DNB7_LACTC.
- 8.0515e-06 prot_C5DGI5 + pmet_r_0169 -> 2-phenylethanol + NAD in the cytoplasm. aldehyde dehydrogenase (2-phenylethanol, NAD) (No3), encoded by C5DB81_LACTC.
- 8.0515e-06 prot_C5E209 + pmet_r_0169 -> 2-phenylethanol + NAD in the cytoplasm. aldehyde dehydrogenase (2-phenylethanol, NAD) (No4), encoded by C5DGI5_LACTC.
- 3-methylbutanal + H+ + NADH -> pmet_r_0179 in the cytoplasm. aldehyde dehydrogenase (isoamyl alcohol, NAD) (arm), encoded by C5DB81_LACTC or C5DNB7_LACTC or C5DB81_LACTC or C5DGI5_LACTC or C5DNB7_LACTC or C5E209_LACTC.
- 8.0515e-06 prot_C5DB81 + pmet_r_0179 -> isoamylol + NAD in the cytoplasm. aldehyde dehydrogenase (isoamyl alcohol, NAD) (No1), encoded by C5DB81_LACTC.
- 8.0515e-06 prot_C5DNB7 + pmet_r_0179 -> isoamylol + NAD in the cytoplasm. aldehyde dehydrogenase (isoamyl alcohol, NAD) (No2), encoded by C5DNB7_LACTC.
- 8.0515e-06 prot_C5DGI5 + pmet_r_0179 -> isoamylol + NAD in the cytoplasm. aldehyde dehydrogenase (isoamyl alcohol, NAD) (No3), encoded by C5DB81_LACTC.
- 8.0515e-06 prot_C5E209 + pmet_r_0179 -> isoamylol + NAD in the cytoplasm. aldehyde dehydrogenase (isoamyl alcohol, NAD) (No4), encoded by C5DGI5_LACTC.
- H+ + isobutyraldehyde + NADH -> pmet_r_0182 in the cytoplasm. aldehyde dehydrogenase (isobutyl alcohol, NAD) (arm), encoded by C5DB81_LACTC or C5DNB7_LACTC or C5DB81_LACTC or C5DGI5_LACTC or C5DNB7_LACTC or C5E209_LACTC.
- 8.0515e-06 prot_C5DB81 + pmet_r_0182 -> isobutanol + NAD in the cytoplasm. aldehyde dehydrogenase (isobutyl alcohol, NAD) (No1), encoded by C5DB81_LACTC.
- 8.0515e-06 prot_C5DNB7 + pmet_r_0182 -> isobutanol + NAD in the cytoplasm. aldehyde dehydrogenase (isobutyl alcohol, NAD) (No2), encoded by C5DNB7_LACTC.
- 8.0515e-06 prot_C5DGI5 + pmet_r_0182 -> isobutanol + NAD in the cytoplasm. aldehyde dehydrogenase (isobutyl alcohol, NAD) (No3), encoded by C5DB81_LACTC.
- 8.0515e-06 prot_C5E209 + pmet_r_0182 -> isobutanol + NAD in the cytoplasm. aldehyde dehydrogenase (isobutyl alcohol, NAD) (No4), encoded by C5DGI5_LACTC.
- H+ + indol-3-ylacetaldehyde + NADH -> pmet_r_0186 in the cytoplasm. aldehyde dehydrogenase (tryptophol, NAD) (arm), encoded by C5DB81_LACTC or C5DNB7_LACTC or C5DB81_LACTC or C5DGI5_LACTC or C5DNB7_LACTC or C5E209_LACTC.
- 8.0515e-06 prot_C5DB81 + pmet_r_0186 -> NAD + tryptophol in the cytoplasm. aldehyde dehydrogenase (tryptophol, NAD) (No1), encoded by C5DB81_LACTC.
- 8.0515e-06 prot_C5DNB7 + pmet_r_0186 -> NAD + tryptophol in the cytoplasm. aldehyde dehydrogenase (tryptophol, NAD) (No2), encoded by C5DNB7_LACTC.
- 8.0515e-06 prot_C5DGI5 + pmet_r_0186 -> NAD + tryptophol in the cytoplasm. aldehyde dehydrogenase (tryptophol, NAD) (No3), encoded by C5DB81_LACTC.
- 8.0515e-06 prot_C5E209 + pmet_r_0186 -> NAD + tryptophol in the cytoplasm. aldehyde dehydrogenase (tryptophol, NAD) (No4), encoded by C5DGI5_LACTC.
- formaldehyde + glutathione + NAD + 3.1458e-06 prot_C5E209 -> H+ + NADH + S-formylglutathione in the cytoplasm. formaldehyde dehydrogenase (No1), encoded by C5E209_LACTC.
- 2 acetyl-CoA -> acetoacetyl-CoA + CoA in the cytoplasm. acetyl-CoA C-acetyltransferase (EC 2.3.1.9), encoded by C5DIB4_LACTC.
- acetoacetyl-CoA + CoA -> 2 acetyl-CoA in the cytoplasm. acetyl-CoA C-acetyltransferase (reversible) (EC 2.3.1.9), encoded by C5DIB4_LACTC.
- 2 acetyl-CoA -> acetoacetyl-CoA + CoA in the mitochondrion. acetyl-CoA C-acetyltransferase (EC 2.3.1.9), encoded by C5DIB4_LACTC.
- acetoacetyl-CoA + CoA -> 2 acetyl-CoA in the mitochondrion. acetyl-CoA C-acetyltransferase (reversible) (EC 2.3.1.9), encoded by C5DIB4_LACTC.
- ethanol + NAD -> acetaldehyde + H+ + NADH in the cytoplasm. alcohol dehydrogenase (ethanol to acetaldehyde) (EC 1.1.1.1), encoded by C5DB81_LACTC or C5DNB7_LACTC or C5DB81_LACTC or C5DGI5_LACTC or C5DNB7_LACTC.
- acetaldehyde + H+ + NADH -> ethanol + NAD in the cytoplasm. alcohol dehydrogenase, (acetaldehyde to ethanol) (EC 1.1.1.1), encoded by C5DB81_LACTC or C5DNB7_LACTC or C5DB81_LACTC or C5DGI5_LACTC or C5DNB7_LACTC.
- CoA + ATP + laurate -> lauroyl-CoA + AMP + diphosphate in the endoplasmic reticulum membrane. fatty-acid--CoA ligase (dodecanoate), ER membrane (EC 6.2.1.3), encoded by C5DIN6_LACTC.
- lauroyl-CoA + AMP + diphosphate -> CoA + ATP + laurate in the endoplasmic reticulum membrane. fatty-acid--CoA ligase (dodecanoate), ER membrane (reversible) (EC 6.2.1.3), encoded by C5DIN6_LACTC.
- CoA + ATP + myristate -> myristoyl-CoA + AMP + diphosphate in the endoplasmic reticulum membrane. fatty-acid--CoA ligase (tetradecanoate), ER membrane (EC 6.2.1.3), encoded by C5DIN6_LACTC.
- myristoyl-CoA + AMP + diphosphate -> CoA + ATP + myristate in the endoplasmic reticulum membrane. fatty-acid--CoA ligase (tetradecanoate), ER membrane (reversible) (EC 6.2.1.3), encoded by C5DIN6_LACTC.
- CoA + ATP + palmitate -> palmitoyl-CoA + AMP + diphosphate in the endoplasmic reticulum membrane. fatty-acid--CoA ligase (hexadecanoate), ER membrane (EC 6.2.1.3), encoded by C5DIN6_LACTC.
- palmitoyl-CoA + AMP + diphosphate -> CoA + ATP + palmitate in the endoplasmic reticulum membrane. fatty-acid--CoA ligase (hexadecanoate), ER membrane (reversible) (EC 6.2.1.3), encoded by C5DIN6_LACTC.
- CoA + ATP + palmitoleate -> palmitoleoyl-CoA(4-) + AMP + diphosphate in the endoplasmic reticulum membrane. fatty-acid--CoA ligase (hexadecenoate), ER membrane (EC 6.2.1.3), encoded by C5DIN6_LACTC.
- palmitoleoyl-CoA(4-) + AMP + diphosphate -> CoA + ATP + palmitoleate in the endoplasmic reticulum membrane. fatty-acid--CoA ligase (hexadecenoate), ER membrane (reversible) (EC 6.2.1.3), encoded by C5DIN6_LACTC.
- CoA + ATP + stearate -> stearoyl-CoA + AMP + diphosphate in the endoplasmic reticulum membrane. fatty-acid--CoA ligase (octadecanoate), ER membrane (EC 6.2.1.3), encoded by C5DIN6_LACTC.
- stearoyl-CoA + AMP + diphosphate -> CoA + ATP + stearate in the endoplasmic reticulum membrane. fatty-acid--CoA ligase (octadecanoate), ER membrane (reversible) (EC 6.2.1.3), encoded by C5DIN6_LACTC.
- CoA + ATP + oleate -> oleoyl-CoA + AMP + diphosphate in the endoplasmic reticulum membrane. fatty-acid--CoA ligase (octadecenoate), ER membrane (EC 6.2.1.3), encoded by C5DIN6_LACTC.
- oleoyl-CoA + AMP + diphosphate -> CoA + ATP + oleate in the endoplasmic reticulum membrane. fatty-acid--CoA ligase (octadecenoate), ER membrane (reversible) (EC 6.2.1.3), encoded by C5DIN6_LACTC.
- CoA + ATP + laurate -> diphosphate + AMP + lauroyl-CoA in the lipid particle. fatty-acid--CoA ligase (dodecanoate), lipid particle (EC 6.2.1.3), encoded by C5DIN6_LACTC.
- diphosphate + AMP + lauroyl-CoA -> CoA + ATP + laurate in the lipid particle. fatty-acid--CoA ligase (dodecanoate), lipid particle (reversible) (EC 6.2.1.3), encoded by C5DIN6_LACTC.
- CoA + ATP + myristate -> diphosphate + AMP + myristoyl-CoA in the lipid particle. fatty-acid--CoA ligase (tetradecanoate), lipid particle (EC 6.2.1.3), encoded by C5DIN6_LACTC.
- diphosphate + AMP + myristoyl-CoA -> CoA + ATP + myristate in the lipid particle. fatty-acid--CoA ligase (tetradecanoate), lipid particle (reversible) (EC 6.2.1.3), encoded by C5DIN6_LACTC.
- CoA + ATP + palmitate -> diphosphate + AMP + palmitoyl-CoA in the lipid particle. fatty-acid--CoA ligase (hexadecanoate), lipid particle (EC 6.2.1.3), encoded by C5DIN6_LACTC.
- diphosphate + AMP + palmitoyl-CoA -> CoA + ATP + palmitate in the lipid particle. fatty-acid--CoA ligase (hexadecanoate), lipid particle (reversible) (EC 6.2.1.3), encoded by C5DIN6_LACTC.
- CoA + ATP + palmitoleate -> diphosphate + AMP + palmitoleoyl-CoA(4-) in the lipid particle. fatty-acid--CoA ligase (hexadecenoate), lipid particle (EC 6.2.1.3), encoded by C5DIN6_LACTC.
- diphosphate + AMP + palmitoleoyl-CoA(4-) -> CoA + ATP + palmitoleate in the lipid particle. fatty-acid--CoA ligase (hexadecenoate), lipid particle (reversible) (EC 6.2.1.3), encoded by C5DIN6_LACTC.
- CoA + ATP + stearate -> diphosphate + AMP + stearoyl-CoA in the lipid particle. fatty-acid--CoA ligase (octadecanoate), lipid particle (EC 6.2.1.3), encoded by C5DIN6_LACTC.
- diphosphate + AMP + stearoyl-CoA -> CoA + ATP + stearate in the lipid particle. fatty-acid--CoA ligase (octadecanoate), lipid particle (reversible) (EC 6.2.1.3), encoded by C5DIN6_LACTC.
- CoA + ATP + oleate -> diphosphate + AMP + oleoyl-CoA in the lipid particle. fatty-acid--CoA ligase (octadecenoate), lipid particle (EC 6.2.1.3), encoded by C5DIN6_LACTC.
- diphosphate + AMP + oleoyl-CoA -> CoA + ATP + oleate in the lipid particle. fatty-acid--CoA ligase (octadecenoate), lipid particle (reversible) (EC 6.2.1.3), encoded by C5DIN6_LACTC.
- ATP + CoA + palmitoleate -> AMP + diphosphate + palmitoleoyl-CoA(4-) in the peroxisome. fatty-acid--CoA ligase (hexadecenoate), peroxisome (EC 6.2.1.3), encoded by C5DJ63_LACTC.
- oxygen + palmitoleoyl-CoA(4-) -> hydrogen peroxide + trans-2,cis-9-hexadecadienoyl-CoA in the peroxisome. acyl-CoA oxidase (palmitoleoyl-CoA) (EC 1.3.3.6), encoded by C5DLM7_LACTC.
- AMP + diphosphate + palmitoleoyl-CoA(4-) -> ATP + CoA + palmitoleate in the peroxisome. fatty-acid--CoA ligase (hexadecenoate), peroxisome (reversible) (EC 6.2.1.3), encoded by C5DJ63_LACTC.
- ATP + CoA + oleate -> AMP + diphosphate + oleoyl-CoA in the peroxisome. fatty-acid--CoA ligase (octadecenoate), peroxisome (EC 6.2.1.3), encoded by C5DJ63_LACTC.
- oleoyl-CoA + oxygen -> hydrogen peroxide + trans-2,cis-9-octadecadienoyl-CoA in the peroxisome. acyl-CoA oxidase (oleoyl-CoA) (EC 1.3.3.6), encoded by C5DLM7_LACTC.
- AMP + diphosphate + oleoyl-CoA -> ATP + CoA + oleate in the peroxisome. fatty-acid--CoA ligase (octadecenoate), peroxisome (reversible) (EC 6.2.1.3), encoded by C5DJ63_LACTC.
- ATP + CoA + arachidate -> AMP + diphosphate + icosanoyl-CoA in the cell envelope. fatty-acid--CoA ligase (arachidate), cell envelope (EC 6.2.1.3), encoded by C5DIN6_LACTC.
- AMP + diphosphate + icosanoyl-CoA -> ATP + CoA + arachidate in the cell envelope. fatty-acid--CoA ligase (arachidate), cell envelope (reversible) (EC 6.2.1.3), encoded by C5DIN6_LACTC.
- ATP + CoA + behenate -> AMP + diphosphate + docosanoyl-CoA in the cell envelope. fatty-acid--CoA ligase (behenate), cell envelope (EC 6.2.1.3), encoded by C5DIN6_LACTC.
- AMP + diphosphate + docosanoyl-CoA -> ATP + CoA + behenate in the cell envelope. fatty-acid--CoA ligase (behenate), cell envelope (reversible) (EC 6.2.1.3), encoded by C5DIN6_LACTC.
- ATP + CoA + lignoceric acid -> AMP + diphosphate + tetracosanoyl-CoA in the cell envelope. fatty-acid--CoA ligase (lignoceric acid), cell envelope (EC 6.2.1.3), encoded by C5DIN6_LACTC.
- AMP + diphosphate + tetracosanoyl-CoA -> ATP + CoA + lignoceric acid in the cell envelope. fatty-acid--CoA ligase (lignoceric acid), cell envelope (reversible) (EC 6.2.1.3), encoded by C5DIN6_LACTC.
- ATP + CoA + cerotic acid -> AMP + diphosphate + hexacosanoyl-CoA in the cell envelope. fatty-acid--CoA ligase (cerotic acid), cell envelope (EC 6.2.1.3), encoded by C5DIN6_LACTC.
- AMP + diphosphate + hexacosanoyl-CoA -> ATP + CoA + cerotic acid in the cell envelope. fatty-acid--CoA ligase (cerotic acid), cell envelope (reversible) (EC 6.2.1.3), encoded by C5DIN6_LACTC.

Genes: C5DH19_LACTC, C5DIB4_LACTC, C5DLM7_LACTC, C5DB81_LACTC, C5DNB7_LACTC, C5DGI5_LACTC, Lachancea_thermotolerans@Seq_256, Lachancea_thermotolerans@Seq_418, C5DFX3_LACTC, C5DIF9_LACTC, C5DBR6_LACTC, C5DJ63_LACTC, C5DLR6_LACTC, C5DLR7_LACTC, C5DIN6_LACTC, C5DN92_LACTC, C5E209_LACTC